Organism: Trifolium pratense
Source: MapMan bin assignment (PLAZA 5.0)

Genes assigned to this bin (2):
- TPR.G24283
- TPR.G38376

MapMan bin: Multi-process regulation > TOR (Target Of Rapamycin) signalling > TOR kinase substrates > TOR-dependent ribosomal protein S6 kinase (S6K)
Identifier: 27.10.2.1
Parent bin: Multi-process regulation > TOR (Target Of Rapamycin) signalling > TOR kinase substrates
